Organism: Aequorivita sublithincola DSM 14238, genome GCF_000265385.1 (Bacteroidota); 8 of 10 orthologous groups of one pathway present.

- PyrB, Asparta (COG0540; Hte carbamoyltransferase, catalytic subunit): AEQSU_RS13650 (WP_014783462.1, 311 aa)
- AllB, Dihydroorotase (COG0044; EC 3.5.2.3): AEQSU_RS07750 (WP_014782308.1, 446 aa), AEQSU_RS13805 (WP_014783493.1, 418 aa)
- PyrD, Dihydroorotate dehydrogenase (COG0167; EC 1.3.5.2): AEQSU_RS01525 (WP_014781086.1, 351 aa)
- PyrE, Orotate phosphoribosyltransferase (COG0461; EC 2.4.2.10): AEQSU_RS02130 (WP_014781207.1, 213 aa)
- PyrF, Orotidine-5'-phosphate decarboxylase (COG0284; EC 4.1.1.23): AEQSU_RS01960 (WP_014781172.1, 273 aa)
- PyrH, Uridylate kinase (COG0528; EC 2.7.4.22): AEQSU_RS07205 (WP_042491755.1, 235 aa)
- Ndk, Nucleoside diphosphate kinase (COG0105; EC 2.7.4.6): AEQSU_RS12340 (WP_014783201.1, 139 aa)
- PyrG, CTP synthase (UTP-ammonia lyase) (COG0504; EC 6.3.4.2): AEQSU_RS00225 (WP_014780836.1, 539 aa)
Not found in this genome: PyrC (COG0418), Adk (COG0563)

Pathway or system: Pyrimidine biosynthesis.
